Oxidative phosphorylation in Helicobacter cholecystus

Class: Energy metabolism. Proteins placed by automatic annotation (unreviewed entries).

Member: cytochrome-c oxidase (EC 7.1.1.9). Genes: ccoN (CQA62_00800, A0A3D8IY54)
  4 Fe(II)-[cytochrome c] + O2 + 8 H(+)(in) = 4 Fe(III)-[cytochrome c] + 2 H2O + 4 H(+)(out) [RHEA:11436]
Other members. Genes: ccoP (CQA62_00785, A0A3D8IYD7)
